# Lipoic acid metabolism - Roseovarius phycicola
KEGG pathway rphc00785
Organism: Roseovarius phycicola (Prokaryotes > Bacteria > Alphaproteobacteria > Roseovarius)
Genes are placed on KEGG's reference pathway by orthology. The organism may not use every step.
Only part of this genome's gene assignments is listed here.
Class: Metabolism > Metabolism of cofactors and vitamins

Pyruvate oxidation, pyruvate => acetyl-CoA (module M00307, complete in this genome)
(1) Pyruvate + Thiamin diphosphate => 2-(alpha-Hydroxyethyl)thiamine diphosphate. Pyruvate + Thiamin diphosphate <=> 2-(alpha-Hydroxyethyl)thiamine diphosphate + CO2 (R00014, EC 1.2.4.1). Catalysed by pyruvate dehydrogenase E1 component subunit alpha: pdhA (RZ517_08610); pyruvate dehydrogenase E1 component subunit beta: RZ517_08605.
(2) 2-(alpha-Hydroxyethyl)thiamine diphosphate + Enzyme N6-(lipoyl)lysine <=> [Dihydrolipoyllysine-residue acetyltransferase] S-acetyldihydrolipoyllysine + Thiamin diphosphate (R03270, EC 1.2.4.1). Catalysed by pyruvate dehydrogenase E1 component subunit alpha: pdhA; pyruvate dehydrogenase E1 component subunit beta: RZ517_08605.
(3) [Dihydrolipoyllysine-residue acetyltransferase] S-acetyldihydrolipoyllysine => Acetyl-CoA + Enzyme N6-(dihydrolipoyl)lysine. Acetyl-CoA + Enzyme N6-(dihydrolipoyl)lysine <=> CoA + [Dihydrolipoyllysine-residue acetyltransferase] S-acetyldihydrolipoyllysine (R02569, EC 2.3.1.12). Catalysed by pyruvate dehydrogenase E2 component (dihydrolipoyllysine-residue acetyltransferase): RZ517_08595.
Alternative to steps 1-3: Pyruvate => Acetyl-CoA. Pyruvate + CoA + NAD+ <=> Acetyl-CoA + CO2 + NADH + H+ (R00209, EC 1.2.1.104). Catalysed by pyruvate dehydrogenase E1 component subunit alpha: pdhA; pyruvate dehydrogenase E1 component subunit beta: RZ517_08605; dihydrolipoyl dehydrogenase: lpdA (RZ517_01895), lpdA (RZ517_09045); pyruvate dehydrogenase E2 component (dihydrolipoyllysine-residue acetyltransferase): RZ517_08595. Alternatively: 2 Reduced ferredoxin + Acetyl-CoA + CO2 + 2 H+ <=> 2 Oxidized ferredoxin + Pyruvate + CoA (R01196, EC 1.2.7.1). Catalysed by pyruvate ferredoxin oxidoreductase alpha subunit: RZ517_07770; pyruvate ferredoxin oxidoreductase beta subunit: RZ517_07775; pyruvate ferredoxin oxidoreductase gamma subunit: RZ517_07765.
(4) Enzyme N6-(dihydrolipoyl)lysine <=> Enzyme N6-(lipoyl)lysine. Enzyme N6-(dihydrolipoyl)lysine + NAD+ <=> Enzyme N6-(lipoyl)lysine + NADH + H+ (R07618, EC 1.8.1.4). Catalysed by dihydrolipoyl dehydrogenase: lpdA.

Lipoic acid biosynthesis, plants and bacteria, octanoyl-ACP => dihydrolipoyl-E2/H (module M00881, complete in this genome)
(1) Octanoyl-[acp] => [Lipoyl-carrier protein E2]-N6-octanoyl-L-lysine. Octanoyl-[acp] + Lipoyl-carrier protein E2 <=> [Lipoyl-carrier protein E2]-N6-octanoyl-L-lysine + Acyl-carrier protein (R12427, EC 2.3.1.181). Catalysed by lipoyl(octanoyl) transferase: lipB (RZ517_06960).
(2) [Lipoyl-carrier protein E2]-N6-octanoyl-L-lysine => Enzyme N6-(dihydrolipoyl)lysine. [Lipoyl-carrier protein E2]-N6-octanoyl-L-lysine + [Fe-S] cluster scaffold protein carrying a [4Fe-4S]2+ cluster + 2 S-Adenosyl-L-methionine + 2 Reduced [2Fe-2S] ferredoxin + 8 H+ <=> Enzyme N6-(dihydrolipoyl)lysine + [Fe-S] cluster scaffold protein + 2 Hydrogen sulfide + 4 Fe2+ + 2 L-Methionine + 2 5'-Deoxyadenosine + 2 Oxidized [2Fe-2S] ferredoxin (R12423, EC 2.8.1.8). Catalysed by lipoyl synthase: lipA (RZ517_10130).
(3) From the substrate of step 1: Octanoyl-[acp] => [Glycine cleavage system H]-N6-octanoyl-L-lysine. Octanoyl-[acp] + Glycine cleavage system H <=> [Glycine cleavage system H]-N6-octanoyl-L-lysine + Acyl-carrier protein (R12428, EC 2.3.1.181). Catalysed by lipoyl(octanoyl) transferase: lipB.
(4) [Glycine cleavage system H]-N6-octanoyl-L-lysine => Dihydrolipoylprotein. [Glycine cleavage system H]-N6-octanoyl-L-lysine + [Fe-S] cluster scaffold protein carrying a [4Fe-4S]2+ cluster + 2 S-Adenosyl-L-methionine + 2 Reduced [2Fe-2S] ferredoxin + 8 H+ <=> Dihydrolipoylprotein + [Fe-S] cluster scaffold protein + 2 Hydrogen sulfide + 4 Fe2+ + 2 L-Methionine + 2 5'-Deoxyadenosine + 2 Oxidized [2Fe-2S] ferredoxin (R12424, EC 2.8.1.8). Catalysed by lipoyl synthase: lipA.

Glycine cleavage system (module M00621, complete in this genome)
(1) Glycine + Lipoylprotein <=> [Protein]-S8-aminomethyldihydrolipoyllysine + CO2 (R03425, EC 1.4.4.2). Catalysed by glycine cleavage system P protein (glycine dehydrogenase): gcvP (RZ517_15125).
(2) [Protein]-S8-aminomethyldihydrolipoyllysine + Tetrahydrofolate <=> Dihydrolipoylprotein + 5,10-Methylenetetrahydrofolate + Ammonia (R04125, EC 2.1.2.10). Catalysed by glycine cleavage system T protein (aminomethyltransferase): RZ517_05065, gcvT (RZ517_15135), RZ517_17340.
(3) Dihydrolipoylprotein <=> Lipoylprotein. Dihydrolipoylprotein + NAD+ <=> Lipoylprotein + NADH + H+ (R03815, EC 1.8.1.4). Catalysed by dihydrolipoyl dehydrogenase: lpdA.
(4) From the substrate of step 2: Glycine + Tetrahydrofolate => Ammonia + 5,10-Methylenetetrahydrofolate. Glycine + Tetrahydrofolate + NAD+ <=> 5,10-Methylenetetrahydrofolate + Ammonia + CO2 + NADH + H+ (R01221, EC 1.4.1.27). Catalysed by glycine cleavage system P protein (glycine dehydrogenase): gcvP; dihydrolipoyl dehydrogenase: lpdA; glycine cleavage system T protein (aminomethyltransferase): RZ517_05065, gcvT, RZ517_17340; glycine cleavage system H protein: gcvH (RZ517_15130).

Further reactions
2-Oxoglutarate + Thiamin diphosphate => 3-Carboxy-1-hydroxypropyl-ThPP. 2-Oxoglutarate + Thiamin diphosphate <=> 3-Carboxy-1-hydroxypropyl-ThPP + CO2 (R00621, EC 1.2.4.2). Catalysed by 2-oxoglutarate dehydrogenase E1 component: RZ517_01875.
3-Carboxy-1-hydroxypropyl-ThPP + Enzyme N6-(lipoyl)lysine <=> [Dihydrolipoyllysine-residue succinyltransferase] S-succinyldihydrolipoyllysine + Thiamin diphosphate (R03316, EC 1.2.4.2). Catalysed by 2-oxoglutarate dehydrogenase E1 component: RZ517_01875.
[Dihydrolipoyllysine-residue succinyltransferase] S-glutaryldihydrolipoyllysine => Enzyme N6-(dihydrolipoyl)lysine + Glutaryl-CoA. Glutaryl-CoA + Enzyme N6-(dihydrolipoyl)lysine <=> CoA + [Dihydrolipoyllysine-residue succinyltransferase] S-glutaryldihydrolipoyllysine (R02571, EC 2.3.1.61). Catalysed by 2-oxoglutarate dehydrogenase E2 component (dihydrolipoamide succinyltransferase): odhB (RZ517_01880).
[Dihydrolipoyllysine-residue succinyltransferase] S-succinyldihydrolipoyllysine => Succinyl-CoA + Enzyme N6-(dihydrolipoyl)lysine. Succinyl-CoA + Enzyme N6-(dihydrolipoyl)lysine <=> CoA + [Dihydrolipoyllysine-residue succinyltransferase] S-succinyldihydrolipoyllysine (R02570, EC 2.3.1.61). Catalysed by 2-oxoglutarate dehydrogenase E2 component (dihydrolipoamide succinyltransferase): odhB.

Modules complete in this genome
Glycine cleavage system (M00621)
Pyruvate oxidation, pyruvate => acetyl-CoA (M00307)
Lipoic acid biosynthesis, plants and bacteria, octanoyl-ACP => dihydrolipoyl-E2/H (M00881)
